HDACs deacetylate histones

Organism: Saccharomyces cerevisiae
Source: Reactome R-SCE-3214815

Inferred computationally, by protein orthology, from the curated human pathway; names of forms and residue numbers follow that pathway's proteins.

PMID: 18285338, 21240272, 17956988, 16955068, 23630073, 16289629, 11931768, 10860984, 12606581, 10922406, 17694087, 19747008, 10944117, 12628926, 8824626, 9278492, 15050820, 12024216, 19065135, 17211407, 11804585, 18282481, 12429021, 15798178, 18292778, 11948178, 12711221, 16681389, 21872466, 11841934

Parent pathway: Chromatin modifying enzymes

Steps:

Reaction 1: HDAC1:2-containing complex binds HDAC2 Inhibitors
HDAC2 inhibitors + Sin3A complex → HDAC1:2-containing complex:HDAC2 inhibitors
Compartment: nucleoplasm
Where:
  HDAC2 inhibitors = any of PXD101, SAHA, FK228, LBH589, valproic acid
  PXD101 = belinostat [Guide to Pharmacology:7496]
  SAHA = vorinostat [Guide to Pharmacology:6852]
  FK228 = romidepsin [Guide to Pharmacology:7006]
  LBH589 = panobinostat [Guide to Pharmacology:7489]
  valproic acid = valproic acid [Guide to Pharmacology:7009]
  Sin3A complex = complex of SAP30(1-183), SWI1(1-1257), Sin3a core complex, DEP1(1-246)
  Sin3a core complex = complex of SAP30(1-220), HAT2, Homologues of RBBP4, SWI1(1-1312), Ghost homologue of SAP18, HDAC1:HDAC2, Homologues of SUDS3
  Homologues of RBBP4 = any of MSI1, HAT2, UME1, WTM2, WTM1
  HDAC1:HDAC2 = complex of RPD3(1-482), RPD3(1-488)
  Homologues of SUDS3 = any of DEP1(2-328), SDS3
  HDAC1:2-containing complex:HDAC2 inhibitors = complex of HDAC2 inhibitors, Sin3A complex
PMID: 11742974, 30911277, 28090369, 26101246, 30385631, 10922406, 17211407, 7513682, 21587264

Genes (10): DEP1, HAT2, MSI1, RPD3, SAP30, SDS3, SWI1, UME1, WTM1, WTM2